Organism: Streptomyces triticiradicis. Proteins placed by automatic annotation (unreviewed entries).

Sub-pathway: ppGpp from GTP
Step 1 of 2: GTP diphosphokinase (EC 2.7.6.5). Genes: F8144_07555 (A0A7J5DLN7)
  GTP + ATP = guanosine 3'-diphosphate 5'-triphosphate + AMP [RHEA:22088]

Pathway: ppGpp biosynthesis (purine metabolism) in Streptomyces triticiradicis.
